Nitrogen metabolism in Haemonchus contortus

Class: Energy metabolism. Proteins placed by automatic annotation (unreviewed entries).

Member: glutamate synthase (NADH) (EC 1.4.1.14). Genes: A0A7I4Z4B5
  2 L-glutamate + NAD(+) = L-glutamine + 2-oxoglutarate + NADH + H(+) [RHEA:13753]
